Tetrahydrofolate biosynthesis I

Organism: Erythranthe guttata
Source: Plant Reactome R-MGU-1119265; GO: tetrahydrofolate biosynthetic process (GO:0046654)

Inferred computationally, by protein orthology, from the curated rice pathway; names of forms and residue numbers follow that pathway's proteins.

Part of: Cofactor biosyntheses

Steps, following the curated links (steps without a link are placed after those that make their inputs):

1. dihydroneopterin aldolase
dihydroneopterin => glycolaldehyde + 6-hydroxymethyl-dihydropterin
Takes place in: cytosol
Catalysed by: Migut.L01853.1, dihydroneopterin aldolase activity (EC 4.1.2.25)
Where:
  dihydroneopterin = 7,8-dihydroneopterin
Next: step 2

2. 2-amino-4-hydroxy-6-hydroxymethyldihydropteridine pyrophosphokinase
6-hydroxymethyl-dihydropterin + ATP => 2-amino-4-hydroxy-6-hydroxymethyl-7,8-dihydropteridine diphosphate + AMP
Takes place in: cytosol
Catalysed by: 2-amino-4-hydroxy-6-hydroxymethyldihydropteridine diphosphokinase, 2-amino-4-hydroxy-6-hydroxymethyldihydropteridine diphosphokinase activity (EC 2.7.6.3)
Where:
  2-amino-4-hydroxy-6-hydroxymethyl-7,8-dihydropteridine diphosphate = (2-amino-4-hydroxy-7,8-dihydropteridin-6-yl)methyl trihydrogen diphosphate
  2-amino-4-hydroxy-6-hydroxymethyldihydropteridine diphosphokinase = any of Migut.L01174.1, Homologues of OsFBX395 - F-box domain containing protein (LOC_OS11G03680.1)
  Homologues of OsFBX395 - F-box domain containing protein (LOC_OS11G03680.1) = any of Migut.C01215.1, Migut.J01313.1, Migut.K01083.1, Migut.G00765.1, Migut.E01489.1, Migut.D00754.1, Migut.A00619.1, Migut.E01469.1, Migut.A00598.1, Migut.C01220.1, Migut.A00602.1, Migut.A01050.1, Migut.K01090.1, Migut.A00553.1, Migut.A00600.1, Migut.A00601.1, Migut.E00609.1, Migut.I00496.1, Migut.C01222.1, Migut.H00393.1, Migut.J01308.1, Migut.J01312.1, Migut.A00084.1, Migut.A00599.1, Migut.J01309.1, Migut.J01305.1, Migut.N00712.1, Migut.J01311.1, Migut.A00615.1, Migut.C01212.1, Migut.J01310.1, Migut.K01081.1, Migut.C01211.1, Migut.K01235.1, Migut.C01225.1, Migut.J01304.1, Migut.G00746.1, Migut.J01307.1, Migut.K00891.1, Migut.N00868.1, Migut.B00757.1, Migut.D00613.1, Migut.C00457.1, Migut.C00040.1, Migut.B01776.1, Migut.C01217.1, Migut.C01213.1, Migut.D00614.1, Migut.B00960.1, Migut.A00617.1, Migut.J01047.1, Migut.N00093.1, Migut.J01306.1, Migut.D01866.1, Migut.D00751.1, Migut.C01221.1, Migut.A00481.1, Migut.C01216.1, Migut.C01218.1, Migut.C01271.1, Migut.J01328.1, Migut.M00667.1, Migut.B00678.1, Migut.C01219.1, Migut.A00604.1, Migut.C01214.1, Migut.E01487.1, Migut.B00756.1, Migut.A00618.1, Migut.J01301.1, Migut.N02092.1, Migut.A00616.1, Migut.C01272.1, Migut.N02976.1, Migut.C01224.1, Migut.C01223.1
Next: step 3

3. Dihydropteroate synthase
ABENZ + 2-amino-4-hydroxy-6-hydroxymethyl-7,8-dihydropteridine diphosphate => 7,8-dihydropteroate + PPi
Takes place in: cytosol
Catalysed by: dihydropteroate synthase, dihydropteroate synthase activity (EC 2.5.1.15)
Where:
  ABENZ = 4-aminobenzoic acid
  7,8-dihydropteroate = 7,8-dihydropteroic acid
  dihydropteroate synthase = any of Migut.L01174.1, Migut.E00398.1

4. dihydrofolate reductase
DHF + NADPH + H+ => NADP+ + THF
Takes place in: cytosol
Catalysed by: Migut.N00482.1, dihydrofolate reductase activity (EC 1.5.1.3)
Where:
  DHF = dihydrofolate(2-)
  THF = (6S)-5,6,7,8-tetrahydrofolate(2-)
Leads on, in another pathway, to: folylpolyglutamate synthetase (in Folate polyglutamylation I); tetrahydrofolate synthase (in Tetrahydrofolate biosynthesis II); Glycine hydroxymethyltransferase (in Glycine biosynthesis I); Glycine hydroxymethyltransferase II (in Folate polyglutamylation I)

5. phosphoribosylglycinamide formyltransferase
10-formyl-THF + PRGA => N-Formyl-GAR + THF
Takes place in: cytosol
Catalysed by: Homologues of formyl transferase (LOC_OS05G18790.1), phosphoribosylglycinamide formyltransferase activity (EC 2.1.2.2)
Where:
  10-formyl-THF = 10-formyltetrahydrofolate(2-)
  PRGA = N(1)-(5-phospho-beta-D-ribosyl)glycinamide(1-)
  N-Formyl-GAR = N(2)-formyl-N(1)-(5-phospho-beta-D-ribosyl)glycinamide(2-)
  Homologues of formyl transferase (LOC_OS05G18790.1) = any of Migut.M01387.1, Migut.H01601.1

Genes (82): Migut.A00084.1, Migut.A00481.1, Migut.A00553.1, Migut.A00598.1, Migut.A00599.1, Migut.A00600.1, Migut.A00601.1, Migut.A00602.1, Migut.A00604.1, Migut.A00615.1, Migut.A00616.1, Migut.A00617.1, Migut.A00618.1, Migut.A00619.1, Migut.A01050.1, Migut.B00678.1, Migut.B00756.1, Migut.B00757.1, Migut.B00960.1, Migut.B01776.1, Migut.C00040.1, Migut.C00457.1, Migut.C01211.1, Migut.C01212.1, Migut.C01213.1, Migut.C01214.1, Migut.C01215.1, Migut.C01216.1, Migut.C01217.1, Migut.C01218.1, Migut.C01219.1, Migut.C01220.1, Migut.C01221.1, Migut.C01222.1, Migut.C01223.1, Migut.C01224.1, Migut.C01225.1, Migut.C01271.1, Migut.C01272.1, Migut.D00613.1, Migut.D00614.1, Migut.D00751.1, Migut.D00754.1, Migut.D01866.1, Migut.E00398.1, Migut.E00609.1, Migut.E01469.1, Migut.E01487.1, Migut.E01489.1, Migut.G00746.1, Migut.G00765.1, Migut.H00393.1, Migut.H01601.1, Migut.I00496.1, Migut.J01047.1, Migut.J01301.1, Migut.J01304.1, Migut.J01305.1, Migut.J01306.1, Migut.J01307.1, Migut.J01308.1, Migut.J01309.1, Migut.J01310.1, Migut.J01311.1, Migut.J01312.1, Migut.J01313.1, Migut.J01328.1, Migut.K00891.1, Migut.K01081.1, Migut.K01083.1, Migut.K01090.1, Migut.K01235.1, Migut.L01174.1, Migut.L01853.1, Migut.M00667.1, Migut.M01387.1, Migut.N00093.1, Migut.N00482.1, Migut.N00712.1, Migut.N00868.1, Migut.N02092.1, Migut.N02976.1